One subsystem of AGORA2 Helicobacter rodentium ATCC 700285, a genome-scale metabolic model of Helicobacter rodentium ATCC 700285, version 2.01: 89 reactions and 98 genes.
Reactions are grouped by the subsystem they have in other AGORA2 strains.

reaction | equation | compartment | EC | gene rule | PMID
Demand for ATP, Cytosolic | ATP + H2O -> ADP + H+ + phosphate | cytoplasm | - | - | -
DNA replication | -> DNA replication | cytoplasm | - | unknown genes and BS85_RS0108065 and topA [BS85_RS0105315] and unknown gene and (BS85_RS0109060 or BS85_RS0109480) and dnaN [BS85_RS0102715] and gyrA [BS85_RS0102490] and unknown genes and ligA [BS85_RS0109705] and dnaE [BS85_RS0100145] and unknown gene and BS85_RS0102915 and gyrB [BS85_RS0102710] and unknown genes and dnaA [BS85_RS0102720] and unknown genes and (BS85_RS0109330 or dnaG [BS85_RS0100790]) and unknown gene | -
Protein biosynthesis | -> Protein biosynthesis | cytoplasm | - | lysS [BS85_RS0101110] and rpsB [BS85_RS0108520] and thrS [BS85_RS0105395] and rplT [BS85_RS0105410] and rpmI [BS85_RS0105405] and rpsD [BS85_RS0101745] and rplX [BS85_RS0101675] and metG [BS85_RS0108865] and rpsG [BS85_RS0106715] and rplV [BS85_RS0101645] and rpsT [BS85_RS0105665] and unknown gene and tilS [BS85_RS0102005] and rplF [BS85_RS0101695] and rpsS [BS85_RS0101640] and rplR [BS85_RS0101700] and rpmC [BS85_RS0101660] and gatC [BS85_RS0103755] and rpsK [BS85_RS0101740] and rpsF [BS85_RS0109065] and rplO [BS85_RS0101710] and trpS [BS85_RS0103515] and rplC [BS85_RS0101620] and rplM [BS85_RS0108545] and unknown gene and rpsL [BS85_RS0106710] and rpsR [BS85_RS0109055] and rpmJ [BS85_RS0101730] and rpmB [BS85_RS0105460] and leuS [BS85_RS0109535] and rpsP [BS85_RS0104650] and (BS85_RS0104400 or BS85_RS0105055) and rpmH [BS85_RS0104025] and rplJ [BS85_RS0106695] and rpmG [BS85_RS0106665] and BS85_RS0103950 and BS85_RS0101685 and rplI [BS85_RS0103780] and rpsJ [BS85_RS0101615] and alaS [BS85_RS0100365] and rpmE [BS85_RS0107010] and rplE [BS85_RS0101680] and serS [BS85_RS0101920] and rplU [BS85_RS0108105] and rplB [BS85_RS0101635] and rplD [BS85_RS0101625] and aspS [BS85_RS0105005] and rplQ [BS85_RS0101755] and pheS [BS85_RS0100940] and gltX [BS85_RS0104840] and rpsU [BS85_RS0101960] and rpsI [BS85_RS0108540] and rpmF [BS85_RS0105960] and tyrS [BS85_RS0106190] and rplS [BS85_RS0104630] and rplL [BS85_RS0106700] and rpsH [BS85_RS0101690] and rplP [BS85_RS0101655] and gatA [BS85_RS0107085] and ileS [BS85_RS0103430] and cysS [BS85_RS0106950] and glyQ [BS85_RS0101230] and unknown gene and rpsE [BS85_RS0101705] and gatB [BS85_RS0108035] and hisS [BS85_RS0107005] and rplN [BS85_RS0101670] and BS85_RS0101630 and rpsC [BS85_RS0101650] and argS [BS85_RS0104975] and rpsM [BS85_RS0101735] and rpsQ [BS85_RS0101665] and rpsO [BS85_RS0104550] and pheT [BS85_RS0100935] and glyS [BS85_RS0102045] and rpmA [BS85_RS0108110] and rplA [BS85_RS0106690] | -
RNA transcription | -> RNA transcription | cytoplasm | - | BS85_RS0106310 and BS85_RS0100795 and trmD [BS85_RS0104635] and rnpA [BS85_RS0104030] and BS85_RS0104075 and unknown gene and nusA [BS85_RS0107285] and unknown genes and BS85_RS0101750 and rpoD [BS85_RS0100330] and BS85_RS0106705 and rnc [BS85_RS0100775] | -
Boundary reactions, cytoplasm, leaves the system: 4-Hydroxy-benzyl alcohol; 5-deoxyribose; KDO(2)-lipid IV(A) with laurate.
Boundary reactions, cytoplasm, both ways: 4,5-dihydroxy-2,3-pentanedione; Produced biomass.
Boundary reactions, extracellular, both ways: meso-2,6-Diaminoheptanedioate; Acetate; L-alanine; L-alanyl-L-aspartate; L-alanyl-L-glutamine; L-alanyl-L-glutamate; L-alanylglycine; L-alanyl-L-histidine; L-alanyl-L-leucine; L-alanyl-L-threonine; L-arginine; L-asparagine; arsenite; arsenate; L-aspartate; benzoate; Benzamide; calcium(2+); Cadmium; L-cysteinylglycine; Chloride; Carbon dioxide; Co2+; Cu2+; Fe2+; Fe3+; Folate; Fumarate; L-glutamate; Glycyl-L-asparagine; Glycyl-L-aspartate; Glycerol; Gly-Cys; Glycyl-L-glutamine; Glycyl-L-glutamate; Glycylleucine; Glycyl-L-methionine; Glycylphenylalanine; Glycylproline; Glycyl-L-tyrosine; Guanosine; proton; Water; Hg2+; Hypoxanthine; L-isoleucine; potassium; L-lactate; L-leucine; L-lysine; L-malate; D-Methionine; L-methionine; L-methionyl-L-alanine; L-methionine-R-sulfoxide; L-Methionine Sulfoxide; magnesium; Mn2+; Menaquinone 7; Sodium; Ammonium; O2; Ornithine; Lead; L-phenylalanine; Protoheme; hydrogenphosphate; Diphosphate; Riboflavin; L-serine; sulfate; Spermidine; Succinate; Thiamin; Thymidine; L-tryptophan; thiosulfate(2-); L-tyrosine; L-valine; Zinc.

Subsystem: Exchange/demand reaction